Organism: Cucumis sativus
Source: MapMan bin assignment (MapMan store resource 536)

Genes assigned to this bin (11):
csav3_7g027570 csav3_3g016020 csav3_3g007230 csav3_7g027580 csav3_3g049980 csav3_6g008720 csav3_6g037580 csav3_1g042890 csav3_7g027550 csav3_1g036900 csav3_6g050780

MapMan bin: Lipid metabolism > glycerolipid metabolism > glycerolipid degradation > phospholipase activities > phospholipase A1 activities > phospholipase A1 (PC-PLA1)
Identifier: 5.2.10.2.1.1
Parent bin: Lipid metabolism > glycerolipid metabolism > glycerolipid degradation > phospholipase activities > phospholipase A1 activities
